Streptomycin biosynthesis - Mycolicibacterium moriokaense
KEGG pathway mmor00521
Organism: Mycolicibacterium moriokaense (Prokaryotes > Bacteria > Actinomycetota > Mycolicibacterium)
Derived from the reference map by orthology, which does not show that the pathway is active here.
Class: Metabolism > Biosynthesis of other secondary metabolites

[dTDP-L-Rha biosynthesis, Glc-1P => dTDP-L-Rha (module M00793, complete in this genome)]
(1) D-Glucose 1-phosphate => dTDP-glucose. dTTP + D-Glucose 1-phosphate <=> Diphosphate + dTDP-glucose (R02328, EC 2.7.7.24). Catalysed by glucose-1-phosphate thymidylyltransferase: rmlA (MMOR_60790).
(2) dTDP-glucose => dTDP-4-oxo-6-deoxy-D-glucose. dTDP-glucose <=> dTDP-4-oxo-6-deoxy-D-glucose + H2O (R06513, EC 4.2.1.46). Catalysed by dTDP-glucose 4,6-dehydratase: rmlB (MMOR_53450).
(3) dTDP-4-oxo-6-deoxy-D-glucose <=> dTDP-4-dehydro-beta-L-rhamnose (R06514, EC 5.1.3.13). Catalysed by dTDP-4-dehydrorhamnose 3,5-epimerase: rmlC (MMOR_53460).
(4) dTDP-4-dehydro-beta-L-rhamnose => dTDP-L-rhamnose. dTDP-L-rhamnose + NADP+ <=> dTDP-4-dehydro-beta-L-rhamnose + NADPH + H+ (R02777, EC 1.1.1.133). Catalysed by dTDP-4-dehydrorhamnose reductase: rmlD (MMOR_51260).

[Further reactions]
  D-Glucose 1-phosphate <=> D-Glucose 6-phosphate (R08639, EC 5.4.2.2). Catalysed by phosphoglucomutase: pgm (MMOR_46250).
  D-Glucose 6-phosphate <=> 1D-myo-Inositol 3-phosphate (R07324, EC 5.5.1.4). Catalysed by myo-inositol-1-phosphate synthase: MMOR_04200.
  1D-myo-Inositol 3-phosphate => myo-Inositol. 1D-myo-Inositol 3-phosphate + H2O <=> myo-Inositol + Orthophosphate (R01187, EC 3.1.3.25). Catalysed by myo-inositol-1(or 4)-monophosphatase: impA (MMOR_36620), MMOR_39990.
  myo-Inositol => 2,4,6/3,5-Pentahydroxycyclohexanone. myo-Inositol + NAD+ <=> 2,4,6/3,5-Pentahydroxycyclohexanone + NADH + H+ (R01183, EC 1.1.1.18). Catalysed by myo-inositol 2-dehydrogenase / D-chiro-inositol 1-dehydrogenase: iolG (MMOR_25770), MMOR_26130.
  D-Glucose => D-Glucose 6-phosphate. ATP + D-Glucose <=> ADP + D-Glucose 6-phosphate (R00299, EC 2.7.1.2). Catalysed by glucokinase: MMOR_54670.

[Modules complete in this genome]
  dTDP-L-Rha biosynthesis, Glc-1P => dTDP-L-Rha (M00793)
